Organism: Gallus gallus. Proteins placed by automatic annotation (unreviewed entries).

Sub-pathway: orotate from (S)-dihydroorotate (quinone route)
Step 1 of 1: dihydroorotate dehydrogenase (quinone) (EC 1.3.5.2). Genes: RCJMB04_32c16 (Q5ZHY0)
  (S)-dihydroorotate + a quinone = orotate + a quinol [RHEA:30187]

Sub-pathway: UMP from orotate
Step 2 of 2: orotidine-5'-phosphate decarboxylase (EC 4.1.1.23); orotate phosphoribosyltransferase (EC 2.4.2.10). Genes: RCJMB04_1g10 (Q5ZMR2)
  orotidine 5'-phosphate + H(+) = UMP + CO2 [RHEA:11596]
  orotidine 5'-phosphate + diphosphate = orotate + 5-phospho-alpha-D-ribose 1-diphosphate [RHEA:10380]

Pathway: UMP biosynthesis via de novo pathway (pyrimidine metabolism) in Gallus gallus.
